pyruvate fermentation to propanoate I in Ectocarpus fasciculatus
Subsystem of 16bestgem Ectocarpus fasciculatus MALE, a genome-scale metabolic model of Ectocarpus fasciculatus. It holds 4 reactions and 24 genes.

1. (S)-Malate hydro-lyase
   (S)-malate ⇌ fumarate + H2O  (cytosol)
   Genes: (E_fasciculatus_M_contig34_11075_1) or (E_fasciculatus_M_contig81_17848_1) or (E_fasciculatus_M_contig39_11977_1) or (E_fasciculatus_M_contig128_2521_1)

2. FRD
   fumarate + a menaquinol ⇌ a menaquinone + succinate  (cytosol)
   Genes: (E_fasciculatus_M_contig73_16992_1) or (E_fasciculatus_M_contig162_4638_1) or (E_fasciculatus_M_contig21_7019_1) or (E_fasciculatus_M_contig73_16993_1) or (E_fasciculatus_M_contig98_19075_1)

3. (S)-malate:NAD+ oxidoreductase
   (S)-malate + NAD+ ⇌ oxaloacetate + NADH + H+  (cytosol)
   Genes: (E_fasciculatus_M_contig22_7388_1) or (E_fasciculatus_M_contig327_10815_1) or (E_fasciculatus_M_contig11_1387_1) or (E_fasciculatus_M_contig296_9740_1) or (E_fasciculatus_M_contig183_5568_1) or (E_fasciculatus_M_contig183_5568_1 and E_fasciculatus_M_contig11_1387_1) or (E_fasciculatus_M_contig242_8120_1)

4. (R)-2-Methyl-3-oxopropanoyl-CoA CoA-carbonylmutase
   (R)-methylmalonyl-CoA ⇌ succinyl-CoA  (cytosol)
   Genes: (E_fasciculatus_M_contig216_7213_1) or (E_fasciculatus_M_contig7_16500_1) or (E_fasciculatus_M_contig6_15437_1) or (E_fasciculatus_M_contig18_5418_1) or (E_fasciculatus_M_contig141_3480_1) or (E_fasciculatus_M_contig312_10559_1) or (E_fasciculatus_M_contig4_12148_1) or (E_fasciculatus_M_contig2_6468_1) or (E_fasciculatus_M_contig192_6035_1)